16bestgem Heterosigma akashiwo: flavin biosynthesis II (archaea)
Organism: Heterosigma akashiwo
7 reactions and 14 genes.

1. 3,4-Dihydroxy-2-butanone 4-phosphate synthase
   D-ribulose 5-phosphate => H+ + formate + 1-deoxy-L-glycero-tetrulose 4-phosphate  (cytosol)
   Genes: (H_akashiwo_Contig1805_5_1) or (H_akashiwo_Contig73_34_1) or (H_akashiwo_Contig2005_4_1 and H_akashiwo_Contig95_2_1 and H_akashiwo_Contig66_12_1 and H_akashiwo_Contig1925_2_1)

2. 6,7-Dimethyl-8-(1-D-ribityl)lumazine:6,7-dimethyl-8-(1-D-ribityl)
   5-amino-6-(D-ribitylamino)uracil + 1-deoxy-L-glycero-tetrulose 4-phosphate => H+ + 6,7-dimethyl-8-(1-D-ribityl)lumazine + phosphate + 2 H2O  (cytosol)
   Genes: H_akashiwo_Contig784_6_1 and H_akashiwo_Contig200_15_1

3. 6,7-Dimethyl-8-(1-D-ribityl)lumazine:6,7-dimethyl-8-(1-D-ribityl)
   2 6,7-dimethyl-8-(1-D-ribityl)lumazine + H+ => 5-amino-6-(D-ribitylamino)uracil + riboflavin  (cytosol)
   Genes: (H_akashiwo_Contig1486_1_1) or (H_akashiwo_Contig784_6_1 and H_akashiwo_Contig200_15_1)

4. ATP:FMN adenylyltransferase
   FMN + ATP + H+ <=> FAD + diphosphate  (cytosol)
   Genes: (H_akashiwo_Contig3670_2_1 and H_akashiwo_Contig3670_1_1) or (H_akashiwo_Contig1346_4_1) or (H_akashiwo_Contig1346_4_1 and H_akashiwo_Contig1346_5_1)

5. 2,5-diamino-6-ribosylamino-4(3H)-pyrimidinone 5'-phosphate reductase
   2,5-diamino-6-(5-phospho-D-ribosylamino)pyrimidin-4(3H)-one + NADH + H+ => 2,5-diamino-6-(5-phospho-D-ribitylamino)pyrimidin-4(3H)-one + NAD+  (cytosol)
   Genes: H_akashiwo_Contig73_34_1

6. 2,5-diamino-6-(5-phosphoribitylamino)pyrimidin-4(3H)-one deaminase
   H+ + 2,5-diamino-6-(5-phospho-D-ribitylamino)pyrimidin-4(3H)-one + H2O => 5-amino-6-(5-phospho-D-ribitylamino)uracil + ammonium  (cytosol)
   Genes: H_akashiwo_Contig73_34_1

7. pyrimidine phosphatase
   5-amino-6-(5-phospho-D-ribitylamino)uracil + H2O => 5-amino-6-(D-ribitylamino)uracil + phosphate  (cytosol)
   Genes: H_akashiwo_Contig900_10_1

Genes: H_akashiwo_Contig1805_5_1, H_akashiwo_Contig73_34_1, H_akashiwo_Contig2005_4_1, H_akashiwo_Contig95_2_1, H_akashiwo_Contig66_12_1, H_akashiwo_Contig1925_2_1, H_akashiwo_Contig3670_2_1, H_akashiwo_Contig3670_1_1, H_akashiwo_Contig1346_4_1, H_akashiwo_Contig1346_5_1, H_akashiwo_Contig784_6_1, H_akashiwo_Contig200_15_1, H_akashiwo_Contig1486_1_1, H_akashiwo_Contig900_10_1